Protein homeostasis > ubiquitin-proteasome system > ubiquitin-fold protein conjugation > ubiquitin conjugation (ubiquitylation) > ubiquitin receptor regulatory protein (DA1)
Cardamine hirsuta, MapMan bin assignment (PLAZA 5.0)

Identifier: 19.2.2.1.6
Parent bin: Protein homeostasis > ubiquitin-proteasome system > ubiquitin-fold protein conjugation > ubiquitin conjugation (ubiquitylation)

Genes assigned to this bin (6):
CARHR281080, CARHR245220, CARHR281100, CARHR019870, CARHR281090, CARHR134720
